Urea cycle in Psychrobacillus lasiicapitis

Class: Nitrogen metabolism. Proteins placed by automatic annotation (unreviewed entries).

Sub-pathway: L-ornithine and urea from L-arginine
Step 1 of 1: arginase (EC 3.5.3.1). Genes: rocF (FG382_21965, A0A544SS11)
  L-arginine + H2O = urea + L-ornithine [RHEA:20569]
